Hexose metabolism in Actinoplanes philippinensis

Class: Carbohydrate metabolism. Proteins placed by automatic annotation (unreviewed entries).

Member: aldose 1-epimerase (EC 5.1.3.3). Genes: SAMN05421541_11871 (A0A1I2KRJ9)
  alpha-D-glucose = beta-D-glucose [RHEA:10264]
